IAA biosynthesis VI (via indole-3-acetamide)

Organism: Actinidia chinensis
Source: Plant Reactome R-ACH-1119388; GO: obsolete indoleacetic acid biosynthetic process via tryptophan (GO:0009848)

Inferred computationally, by protein orthology, from the curated rice pathway; names of forms and residue numbers follow that pathway's proteins.

Parent pathway: Hormone signaling, transport, and metabolism

Steps:

Step 1: indole acetamide hydrolase/amidase
Equation: indole-3-acetamide + H2O → IAA + NH3
Takes place in: cytosol
Catalyst: Homologues of amidase family protein (LOC_OS04G02754.1), amidase activity (EC 3.5.1.4)
Where:
  IAA = indole-3-acetic acid
  Homologues of amidase family protein (LOC_OS04G02754.1) = any of CEY00_Acc11069, CEY00_Acc07829

Participating genes (2): CEY00_Acc07829, CEY00_Acc11069